Organism: Streptomyces pratensis ATCC 33331. Proteins placed by automatic annotation (unreviewed entries).

Sub-pathway: 7,8-dihydroneopterin triphosphate from GTP
Step 1 of 1: GTP cyclohydrolase I (EC 3.5.4.16). Genes: folE (Sfla_3466, A0A8D3WJP2)
  GTP + H2O = 7,8-dihydroneopterin 3'-triphosphate + formate + H(+) [RHEA:17473]

Pathway: 7,8-dihydroneopterin triphosphate biosynthesis (cofactor biosynthesis) in Streptomyces pratensis ATCC 33331.
